DTTP biosynthesis in Pseudokineococcus marinus

Class: Pyrimidine metabolism. Proteins placed by automatic annotation (unreviewed entries).

Member: thymidylate synthase (FAD) (EC 2.1.1.148). Genes: thyX (HLB09_14070, A0A849BLP8)
  dUMP + (6R)-5,10-methylene-5,6,7,8-tetrahydrofolate + NADPH + H(+) = dTMP + (6S)-5,6,7,8-tetrahydrofolate + NADP(+) [RHEA:29043]
